RNA degradation - Sinocyclocheilus rhinocerous
KEGG pathway srx03018
Organism: Sinocyclocheilus rhinocerous (Eukaryotes > Animals > Fishes > Cypriniformes)
Derived from the reference map by orthology, which does not show that the pathway is active here.
Class: Genetic Information Processing > Folding, sorting and degradation

The correct processing, quality control and turnover of cellular RNA molecules are critical to many aspects in the expression of genetic information. In eukaryotes, two major pathways of mRNA decay exist and both pathways are initiated by poly(A) shortening of the mRNA. In the 5' to 3' pathway, this is followed by decapping which then permits the 5' to 3' exonucleolytic degradation of transcripts. In the 3' to 5' pathway, the exosome, a large multisubunit complex, plays a key role. The exosome exists in archaeal cells, too. In bacteria, endoribonuclease E, a key enzyme involved in RNA decay and processing, organizes a protein complex called degradosome. RNase E or R interacts with the phosphate-dependent exoribonuclease polynucleotide phosphorylase, DEAD-box helicases, and additional factors in the RNA-degrading complex.

## Interactions and regulation (reference wiring, genes placed by orthology)
* 107723747 [PAN2]/107756401 [PAN2] binds 107716413 [PAN3].
* 107737293 [PABPC]/107737898 [PABPC]/107738180 [PABPC] binds 107723514 [TOB]/107758110 [TOB].
* 107737293 [PABPC]/107737898 [PABPC]/107738180 [PABPC] activates 107716413 [PAN3] by binding.

## Genes
* pfkmb (107711051): ATP-dependent 6-phosphofructokinase, muscle type-like [K00850; EC 2.7.1.11]
* pfklb (107713231): ATP-dependent 6-phosphofructokinase, liver type [K00850; EC 2.7.1.11]
* 107716200: ATP-dependent 6-phosphofructokinase, muscle type-like [K00850; EC 2.7.1.11]
* 107716838: ATP-dependent 6-phosphofructokinase, platelet type-like isoform X1 [K00850; EC 2.7.1.11]
* 107724229: ATP-dependent 6-phosphofructokinase, platelet type-like [K00850; EC 2.7.1.11]
* 107724812: ATP-dependent 6-phosphofructokinase, platelet type-like isoform X1 [K00850; EC 2.7.1.11]
* pfkpb (107728386): ATP-dependent 6-phosphofructokinase, platelet type-like isoform X1 [K00850; EC 2.7.1.11]
* 107739039: ATP-dependent 6-phosphofructokinase, liver type-like [K00850; EC 2.7.1.11]
* 107745467: ATP-dependent 6-phosphofructokinase, muscle type-like [K00850; EC 2.7.1.11]
* 107748387: ATP-dependent 6-phosphofructokinase, muscle type-like isoform X1 [K00850; EC 2.7.1.11]
* pnpt1 (107716877): polyribonucleotide nucleotidyltransferase 1, mitochondrial [K00962; EC 2.7.7.8]
* parn (107758387): poly(A)-specific ribonuclease PARN isoform X1 [K01148; EC 3.1.13.4]
* eno1b (107712086): alpha-enolase-like isoform X1 [K01689; EC 4.2.1.11]
* 107716106: enolase isoform X1 [K01689; EC 4.2.1.11]
* 107721178: enolase-like [K01689; EC 4.2.1.11]
* 107727734: gamma-enolase-like [K01689; EC 4.2.1.11]
* eno1a (107737561): alpha-enolase isoform X1 [K01689; EC 4.2.1.11]
* eno3 (107737945): beta-enolase [K01689; EC 4.2.1.11]
* 107754022: gamma-enolase [K01689; EC 4.2.1.11]
* 107756953: beta-enolase-like [K01689; EC 4.2.1.11]
* 107711298: non-canonical poly(A) RNA polymerase PAPD7-like [K03514; EC 2.7.7.19]
* 107722841: non-canonical poly(A) RNA polymerase PAPD7-like isoform X1 [K03514; EC 2.7.7.19]
* 107750234: non-canonical poly(A) RNA polymerase PAPD5-like [K03514; EC 2.7.7.19]
* tent4a (107754796): non-canonical poly(A) RNA polymerase PAPD7 [K03514; EC 2.7.7.19]
* 107746036: exosome complex component RRP45 [K03678]
* exosc9 (107754146): exosome complex component RRP45 [K03678]
* exosc2 (107745388): exosome complex component RRP4 [K03679]
* 107724543: stress-70 protein, mitochondrial isoform X1 [K04043]
* hspa9 (107746171): stress-70 protein, mitochondrial [K04043]
* 107746664: heat shock protein 105 kDa-like [K04043]
* 107757117: LOW QUALITY PROTEIN: heat shock protein 105 kDa-like [K04043]
* hspd1 (107719804): 60 kDa heat shock protein, mitochondrial [K04077; EC 5.6.1.7]
* 107731756: 60 kDa heat shock protein, mitochondrial-like [K04077; EC 5.6.1.7]
* exosc1 (107709626): exosome complex component CSL4 [K07573]
* 107729847: exosome complex component CSL4 [K07573]
* 107716697: CCR4-NOT transcription complex subunit 4-like isoform X1 [K10643; EC 2.3.2.27]
* 107725638: CCR4-NOT transcription complex subunit 4-like [K10643; EC 2.3.2.27]
* 107753567: CCR4-NOT transcription complex subunit 4-like [K10643; EC 2.3.2.27]
* 107757256: CCR4-NOT transcription complex subunit 4-like [K10643; EC 2.3.2.27]
* exosc4 (107705115): exosome complex component RRP41 [K11600]
* 107708582: exosome complex component RRP41 [K11600]
* 107723747: PAB-dependent poly(A)-specific ribonuclease subunit PAN2-like isoform X1 [K12571; EC 3.1.13.4]
* 107756401: PAB-dependent poly(A)-specific ribonuclease subunit PAN2-like isoform X1 [K12571; EC 3.1.13.4]
* 107716413: PAB-dependent poly(A)-specific ribonuclease subunit PAN3-like isoform X1 [K12572]
* 107716836: CCR4-NOT transcription complex subunit 3-like isoform X1 [K12580]
* 107724113: CCR4-NOT transcription complex subunit 3-like [K12580]
* 107758690: m7GpppX diphosphatase-like [K12584; EC 3.6.1.59]
* dis3 (107719721): exosome complex exonuclease DIS3/RRP44 [K12585; EC 3.1.13.-]
* exosc8 (107728862): exosome complex component RRP43 [K12586]
* exosc8 (107734447): exosome complex component RRP43 [K12586]
* 107750522: exosome complex component MTR3 [K12587]
* exosc7 (107753480): exosome complex component RRP42 [K12589]
* 107705410: exosome complex component RRP46-like [K12590]
* 107713350: superkiller viralicidic activity 2-like 2 [K12598; EC 5.6.2.6]
* mtrex (107744101): superkiller viralicidic activity 2-like 2 [K12598; EC 5.6.2.6]
* 107711323: helicase SKI2W-like [K12599; EC 5.6.2.6]
* 107754802: helicase SKI2W-like [K12599; EC 5.6.2.6]
* 107720289: tetratricopeptide repeat protein 37-like isoform X1 [K12600]
* skic8 (107738650): WD repeat-containing protein 61 [K12602]
* 107746779: CCR4-NOT transcription complex subunit 6-like isoform X1 [K12603; EC 3.1.13.4]
* 107749720: CCR4-NOT transcription complex subunit 6-like isoform X1 [K12603; EC 3.1.13.4]
* 107749911: CCR4-NOT transcription complex subunit 6 isoform X1 [K12603; EC 3.1.13.4]
* 107752360: CCR4-NOT transcription complex subunit 6-like isoform X1 [K12603; EC 3.1.13.4]
* 107756457: CCR4-NOT transcription complex subunit 6-like [K12603; EC 3.1.13.4]
* 107756798: CCR4-NOT transcription complex subunit 6-like [K12603; EC 3.1.13.4]
* 107707469: CCR4-NOT transcription complex subunit 1 isoform X1 [K12604]
* 107732782: CCR4-NOT transcription complex subunit 1-like [K12604]
* 107752336: CCR4-NOT transcription complex subunit 2 [K12605]
* cnot2 (107753622): CCR4-NOT transcription complex subunit 2 [K12605]
* 107739345: CCR4-NOT transcription complex subunit 9 [K12606]
* cnot9 (107754242): CCR4-NOT transcription complex subunit 9 [K12606]
* 107723079: CCR4-NOT transcription complex subunit 10-like isoform X1 [K12607]
* 107711791: mRNA-decapping enzyme 1A [K12610; EC 3.-.-.-]
* dcp1a (107739655): mRNA-decapping enzyme 1A [K12610; EC 3.-.-.-]
* dcp2 (107715871): m7GpppN-mRNA hydrolase [K12613; EC 3.6.1.62]
* 107740787: m7GpppN-mRNA hydrolase-like [K12613; EC 3.6.1.62]
* ddx6 (107714530): probable ATP-dependent RNA helicase DDX6 [K12614; EC 5.6.2.7]
* 107714973: probable ATP-dependent RNA helicase ddx6 [K12614; EC 5.6.2.7]
* 107723428: probable ATP-dependent RNA helicase ddx6 [K12614; EC 5.6.2.7]
* 107739594: probable ATP-dependent RNA helicase DDX6 [K12614; EC 5.6.2.7]
* 107748741: probable ATP-dependent RNA helicase ddx6 [K12614; EC 5.6.2.7]
* 107758052: probable ATP-dependent RNA helicase ddx6 [K12614; EC 5.6.2.7]
* 107726309: enhancer of mRNA-decapping protein 4-like [K12616]
* 107733561: enhancer of mRNA-decapping protein 4 isoform X1 [K12616]
* 107746119: DNA topoisomerase 2-associated protein PAT1 [K12617]
* patl1 (107757074): DNA topoisomerase 2-associated protein PAT1 [K12617]
* 107710613: 5'-3' exoribonuclease 1-like isoform X1 [K12618; EC 3.1.13.-]
* 107732934: 5'-3' exoribonuclease 1-like [K12618; EC 3.1.13.-]
* 107719412: 5'-3' exoribonuclease 2-like [K12619; EC 3.1.13.-]
* xrn2 (107745894): 5'-3' exoribonuclease 2 isoform X1 [K12619; EC 3.1.13.-]
* 107717936: U6 snRNA-associated Sm-like protein LSm2 [K12621]
* 107752634: U6 snRNA-associated Sm-like protein LSm2 [K12621]
* 107710252: U6 snRNA-associated Sm-like protein LSm3 [K12622]
* lsm3 (107720345): U6 snRNA-associated Sm-like protein LSm3 [K12622]
* 107747083: U6 snRNA-associated Sm-like protein LSm4 [K12623]
* 107757920: U6 snRNA-associated Sm-like protein LSm4 [K12623]
* 107716468: U6 snRNA-associated Sm-like protein LSm5 [K12624]
* 107727957: U6 snRNA-associated Sm-like protein LSm5 [K12624]
* lsm6 (107734584): U6 snRNA-associated Sm-like protein LSm6 [K12625]
* lsm7 (107756021): U6 snRNA-associated Sm-like protein LSm7 [K12626]
* 107726001: U6 snRNA-associated Sm-like protein LSm8 [K12627]
* 107743661: U6 snRNA-associated Sm-like protein LSm8 [K12627]
* 107737293: polyadenylate-binding protein 1-like [K13126]
* 107737898: polyadenylate-binding protein 1-like isoform X1 [K13126]
* 107738180: polyadenylate-binding protein 4-like [K13126]
* dhx36 (107740937): ATP-dependent RNA helicase DHX36 [K14442; EC 5.6.2.6]
* 107723514: maternal B9.15 protein-like [K14443]
* 107758110: protein Tob1-like [K14443]
* 107737722: U8 snoRNA-decapping enzyme-like isoform X1 [K16855; EC 3.6.1.62, 3.6.1.64]
* 107741343: U8 snoRNA-decapping enzyme-like [K16855; EC 3.6.1.62, 3.6.1.64]
